Organism: Halococcus dombrowskii H4, genome GCF_022870485.1 (Euryarchaeota); 9 of 18 orthologous groups of one pathway present.

- GlpA, Glycerol-3-phosphate dehydrogenase (COG0578; EC 1.1.5.3): MUK72_RS03190 (WP_244703887.1, 410 aa), MUK72_RS07855 (WP_244698435.1, 583 aa)
  a quinone + sn-glycerol 3-phosphate = dihydroxyacetone phosphate + a quinol
- GldA, Glycerol dehydrogenase (COG0371; EC 1.1.1.6): MUK72_RS10390 (WP_244699957.1, 355 aa)
  glycerol + NAD(+) = dihydroxyacetone + NADH + H(+)
- PksG, 3-hydroxy-3-methylglutaryl CoA synthase (COG3425; EC 2.3.3.10): MUK72_RS06280 (WP_244704903.1, 444 aa), MUK72_RS09300 (WP_244699380.1, 462 aa)
  acetoacetyl-CoA + acetyl-CoA + H2O = (3S)-3-hydroxy-3-methylglutaryl-CoA + CoA + H(+)
- HMG1, Hydroxymethylglutaryl-CoA reductase (COG1257; EC 1.1.1.34): MUK72_RS12750 (WP_244701509.1, 403 aa)
  (R)-mevalonate + 2 NADP(+) + CoA = (3S)-3-hydroxy-3-methylglutaryl-CoA + 2 NADPH + 2 H(+)
- ERG12, Mevalonate kinase (COG1577; EC 2.7.1.36): MUK72_RS12115 (WP_244701166.1, 327 aa)
  (R)-mevalonate + ATP = (R)-5-phosphomevalonate + ADP + H(+)
- MVD1, Mevalonate pyrophosphate decarboxylase (COG3407; EC 4.1.1.33): MUK72_RS12405 (WP_244701287.1, 323 aa), MUK72_RS18300 (WP_244707056.1, 319 aa)
  (R)-5-diphosphomevalonate + ATP = isopentenyl diphosphate + ADP + CO2 + phosphate
- Idi, Isopentenyldiphosphate isomerase (COG1443; EC 5.3.3.2): MUK72_RS08220 (WP_244698746.1, 189 aa)
  isopentenyl diphosphate = dimethylallyl diphosphate
- LldD, Isopentenyl-diphosphate delta-isomerase (COG1304; EC 5.3.3.2): MUK72_RS08850 (WP_244699095.1, 400 aa)
  isopentenyl diphosphate = dimethylallyl diphosphate
- IspA, Geranylgeranyl pyrophosphate synthase (COG0142; EC 2.5.1.10): MUK72_RS03775 (WP_244704089.1, 280 aa), MUK72_RS12100 (WP_244701145.1, 347 aa), MUK72_RS12990 (WP_244701611.1, 354 aa)
  isopentenyl diphosphate + (2E)-geranyl diphosphate = (2E,6E)-farnesyl diphosphate + diphosphate
Not found in this genome: GpsA (COG0240), DAK1 (COG2376), ERG8 (COG3890), Dxr (COG0743), IspD (COG1211), IspE (COG1947), IspF (COG0245), IspG (COG0821), IspH (COG0761)

Pathway or system: Isoprenoid biosynthesis.
